A KEGG organism pathway
Organism: Marmota marmota marmota (Alpine marmot) (Eukaryotes > Animals > Mammals > Rodents)
Projected from a reference pathway through KEGG orthologs, so not all of it need apply to this organism.

Reactions
* 2-trans,6-trans-Farnesal => Farnesoic acid. 2-trans,6-trans-Farnesal + NAD+ + H2O <=> Farnesoic acid + NADH + H+ (R08146, EC 1.2.1.3). Catalysed by aldehyde dehydrogenase (NAD+): Aldh1b1 (107147775), Aldh16a1 (107151252), Aldh2 (107156443), Aldh3a2 (107157132).

This pathway is Insect hormone biosynthesis - Marmota marmota marmota (Alpine marmot).
KEGG pathway mmma00981
Class: Metabolism > Metabolism of terpenoids and polyketides
